A KEGG organism pathway
Organism: Streptomyces griseus (Prokaryotes > Bacteria > Actinomycetota > Streptomyces)
Genes are placed on KEGG's reference pathway by orthology. The organism may not use every step.

## Reactions
* L-Tryptophan => L-Formylkynurenine. L-Tryptophan + Oxygen <=> L-Formylkynurenine (R00678, EC 1.13.11.11). Catalysed by tryptophan 2,3-dioxygenase: SGR_3414.
* L-Kynurenine => 3-Hydroxy-L-kynurenine. L-Kynurenine + Oxygen + NADPH + H+ <=> 3-Hydroxy-L-kynurenine + NADP+ + H2O (R01960, EC 1.14.13.9). Catalysed by kynurenine 3-monooxygenase: SGR_899.
* 3-Hydroxy-L-kynurenine => 3-Hydroxyanthranilate. 3-Hydroxy-L-kynurenine + H2O <=> 3-Hydroxyanthranilate + L-Alanine (R02668, EC 3.7.1.3). Catalysed by kynureninase: SGR_3413.
* 2-Aminophenol => 2-Aminophenoxazin-3-one. 4 2-Aminophenol + 3 Oxygen <=> 2 2-Aminophenoxazin-3-one + 6 H2O (R00074, EC 1.10.3.4). Catalysed by grixazone synthase / o-aminophenol oxidase: griF (SGR_4246); o-aminophenol oxidase: SGR_451.
* 3-Hydroxyanthranilate => Cinnavalininate. 2 3-Hydroxyanthranilate + 4 Oxygen <=> Cinnavalininate + 2 Superoxide + 2 Hydrogen peroxide + 2 H+ (R02670, EC 1.11.1.21, 1.11.1.6). Catalysed by catalase: SGR_1323, SGR_1958, SGR_2316; catalase-peroxidase: SGR_6387.
* Indole-3-acetaldehyde => Indole-3-acetate. Indole-3-acetaldehyde + NAD+ + H2O <=> Indole-3-acetate + NADH + H+ (R02678, EC 1.2.1.3). Catalysed by aldehyde dehydrogenase (NAD+): SGR_2630, SGR_4071, SGR_5177, SGR_5794, SGR_6067.
* (Indol-3-yl)acetamide => Indole-3-acetate. (Indol-3-yl)acetamide + H2O <=> Indole-3-acetate + Ammonia (R03096, EC 3.5.1.4). Catalysed by amidase: SGR_1226, SGR_2517.
* L-Formylkynurenine => Formylanthranilate. L-Formylkynurenine + H2O <=> Formylanthranilate + L-Alanine (R03936, EC 3.7.1.3). Catalysed by kynureninase: SGR_3413.
* L-Kynurenine => Anthranilate. L-Kynurenine + H2O <=> Anthranilate + L-Alanine (R00987, EC 3.7.1.3). Catalysed by kynureninase: SGR_3413.
* 2-Oxoadipate => Glutaryl-CoA. 2-Oxoadipate + CoA + NAD+ <=> Glutaryl-CoA + CO2 + NADH + H+ (R01933, EC 1.2.1.-). Catalysed by dihydrolipoyl dehydrogenase: SGR_5330.
* Glutaryl-CoA => Crotonoyl-CoA. Glutaryl-CoA + Electron-transferring flavoprotein <=> Crotonoyl-CoA + Reduced electron-transferring flavoprotein + CO2 (R02488, EC 1.3.8.6). Catalysed by glutaryl-CoA dehydrogenase: SGR_5750.
* Crotonoyl-CoA => (S)-3-Hydroxybutanoyl-CoA. (S)-3-Hydroxybutanoyl-CoA <=> Crotonoyl-CoA + H2O (R03026, EC 4.2.1.17). Catalysed by enoyl-CoA hydratase: SGR_1219, SGR_2087; 3-hydroxyacyl-CoA dehydrogenase / enoyl-CoA hydratase / 3-hydroxybutyryl-CoA epimerase: SGR_993.
* (S)-3-Hydroxybutanoyl-CoA => Acetoacetyl-CoA. (S)-3-Hydroxybutanoyl-CoA + NAD+ <=> Acetoacetyl-CoA + NADH + H+ (R01975, EC 1.1.1.35). Catalysed by 3-hydroxyacyl-CoA dehydrogenase / enoyl-CoA hydratase / 3-hydroxybutyryl-CoA epimerase: SGR_993.
* Acetoacetyl-CoA => Acetyl-CoA. 2 Acetyl-CoA <=> CoA + Acetoacetyl-CoA (R00238, EC 2.3.1.9). Catalysed by acetyl-CoA C-acetyltransferase: SGR_1380, SGR_2138, SGR_4215, SGR_4450, SGR_6835, SGR_994.
* 5-Hydroxyindoleacetaldehyde => 5-Hydroxyindoleacetate. 5-Hydroxyindoleacetaldehyde + NAD+ + H2O <=> 5-Hydroxyindoleacetate + H+ + NADH (R04903, EC 1.2.1.3). Catalysed by aldehyde dehydrogenase (NAD+): SGR_2630, SGR_4071, SGR_5177, SGR_5794, SGR_6067.

Name of this pathway: Tryptophan metabolism - Streptomyces griseus
KEGG pathway sgr00380
Class: Metabolism > Amino acid metabolism
